One subsystem of Path2Models BMID000000141277, a genome-scale metabolic model of Culex quinquefasciatus: 24 reactions and 44 genes.
The model assigns no subsystems; reactions are grouped by the KEGG pathway of their KEGG reaction, so a group may be only a fragment of its pathway. Arrows are two-way because the pipeline did not curate directions.

1. Succinate:CoA ligase (ADP-forming), EC 6.2.1.4, 6.2.1.5
   ADP + phosphate + succinyl-CoA(5-) <=> CoA + succinate(2-) + ATP  (intracellular)
   Genes: CpipJ_CPIJ005779 or CpipJ_CPIJ006157 or CpipJ_CPIJ018673

2. Succinate:(acceptor) oxidoreductase, EC 1.3.5.1, 1.3.99.1
   H(+) + succinate(2-) + FAD <=> H(+) + FADH2 + fumarate(2-)  (intracellular)
   Genes: CpipJ_CPIJ003756 or CpipJ_CPIJ006167 or LOC119767684 or CpipJ_CPIJ017679

3. (S)-malate hydro-lyase (fumarate-forming), EC 4.2.1.2
   H2O + fumarate(2-) <=> (S)-malate  (intracellular)
   Genes: CpipJ_CPIJ008384

4. (S)-malate:NAD+ oxidoreductase, EC 1.1.1.299, 1.1.1.37, 1.1.1.38
   H(+) + NADH(2-) + oxaloacetate <=> NAD(+) + (S)-malate  (intracellular)
   Genes: CpipJ_CPIJ002460 or CpipJ_CPIJ008366

5. (S)-3-Hydroxybutanoyl-CoA:NAD+ oxidoreductase, EC 1.1.1.157, 1.1.1.211, 1.1.1.35
   H(+) + NADH(2-) + acetoacetyl-CoA(4-) <=> (S)-3-hydroxybutanoyl-CoA(4-) + NAD(+)  (intracellular)
   Genes: CpipJ_CPIJ006479

6. (S)-3-Hydroxybutanoyl-CoA hydro-lyase, EC 4.2.1.-, 4.2.1.116, 4.2.1.17, 4.2.1.55
   H2O + crotonoyl-CoA(4-) <=> (S)-3-hydroxybutanoyl-CoA(4-)  (intracellular)
   Genes: CpipJ_CPIJ006455 or CpipJ_CPIJ014621 or CpipJ_CPIJ020263

7. 5-methyltetrahydrofolate:NAD+ oxidoreductase, EC 1.5.1.20
   H(+) + NADH(2-) + (6R)-5,10-methylenetetrahydrofolate <=> 5-methyltetrahydrofolate(2-) + NAD(+)  (intracellular)
   Genes: CpipJ_CPIJ000297

8. isocitrate hydro-lyase (cis-aconitate-forming), EC 4.2.1.3
   H2O + cis-aconitate(3-) <=> isocitrate(3-)  (intracellular)
   Genes: CpipJ_CPIJ002118

9. Isocitrate:NADP+ oxidoreductase (decarboxylating), EC 1.1.1.42
   CO(2) + 2-oxoglutarate + NADPH <=> NADP(+) + isocitrate(3-)  (intracellular)
   Genes: CpipJ_CPIJ000337 or CpipJ_CPIJ003304 or CpipJ_CPIJ002859 or CpipJ_CPIJ009491

10. 3-oxopropanoate:NADP+ oxidoreductase (CoA-malonylating), EC 1.2.1.-, 1.2.1.18, 1.2.1.75
   H(+) + malonyl-CoA(5-) + NADPH <=> CoA + 3-oxopropanoate + NADP(+)  (intracellular)
   Genes: CpipJ_CPIJ009984

11. 5,10-methylenetetrahydrofolate:NADP+ oxidoreductase, EC 1.5.1.5
   (6R)-5,10-methylenetetrahydrofolate + NADP(+) <=> (6R)-5,10-methenyltetrahydrofolate + NADPH  (intracellular)
   Genes: CpipJ_CPIJ014099 or CpipJ_CPIJ004710

12. 5,10-Methenyltetrahydrofolate 5-hydrolase (decyclizing), EC 3.5.4.9, 6.3.4.3
   H2O + (6R)-5,10-methenyltetrahydrofolate <=> H(+) + 10-formyltetrahydrofolate(2-)  (intracellular)
   Genes: CpipJ_CPIJ004710 or CpipJ_CPIJ014099

13. Formate:tetrahydrofolate ligase (ADP-forming), EC 3.5.4.9, 6.3.4.3
   ATP + formate + (6S)-5,6,7,8-tetrahydrofolate <=> 10-formyltetrahydrofolate(2-) + ADP + phosphate  (intracellular)
   Genes: CpipJ_CPIJ014099 or CpipJ_CPIJ002383 or CpipJ_CPIJ009144 or CpipJ_CPIJ009145

14. citrate hydro-lyase (cis-aconitate-forming), EC 4.2.1.3, 4.2.1.4
   H2O + cis-aconitate(3-) <=> citrate  (intracellular)
   Genes: CpipJ_CPIJ002118

15. acetyl-CoA:oxaloacetate C-acetyltransferase [(pro-S)-carboxymethyl-forming, ADP-phosphorylating], EC 2.3.3.8, 4.1.3.6
   CoA + citrate + ATP <=> acetyl-CoA(4-) + oxaloacetate + ADP + phosphate  (intracellular)
   Genes: CpipJ_CPIJ000859 or CpipJ_CPIJ019861

16. Acetate:CoA ligase (AMP-forming), EC 6.2.1.1
   diphosphate(3-) + AMP + acetyl-CoA(4-) <=> CoA + acetate + ATP  (intracellular)
   Genes: CpipJ_CPIJ016639

17. Acetyl-CoA:acetyl-CoA C-acetyltransferase, EC 2.3.1.16, 2.3.1.9
   CoA + acetoacetyl-CoA(4-) <=> 2 acetyl-CoA(4-)  (intracellular)
   Genes: CpipJ_CPIJ015227 or CpipJ_CPIJ019232

18. Acetyl-CoA:carbon-dioxide ligase (ADP-forming), EC 6.4.1.2
   H(+) + malonyl-CoA(5-) + ADP + phosphate <=> acetyl-CoA(4-) + ATP + bicarbonate  (intracellular)
   Genes: CpipJ_CPIJ005524

19. Pyruvate:carbon-dioxide ligase (ADP-forming), EC 6.4.1.1
   pyruvate + ATP + bicarbonate <=> H(+) + oxaloacetate + ADP + phosphate  (intracellular)
   Genes: CpipJ_CPIJ002514

20. phosphate:oxaloacetate carboxy-lyase (adding phosphate;phosphoenolpyruvate-forming), EC 4.1.1.31
   H(+) + oxaloacetate + phosphate <=> CO(2) + H2O + phosphoenolpyruvate  (intracellular)
   Genes: CpipJ_CPIJ010515 or CpipJ_CPIJ010516 or CpipJ_CPIJ010518

21. pyruvate:ferredoxin 2-oxidoreductase (CoA-acetylating), EC 1.2.7.-, 1.2.7.1
   H(+) + CO(2) + reduced ferredoxin + acetyl-CoA(4-) <=> CoA + oxidized ferredoxin + pyruvate  (intracellular)
   Genes: CpipJ_CPIJ001456 or CpipJ_CPIJ004390 or CpipJ_CPIJ016430 or CpipJ_CPIJ016647 or CpipJ_CPIJ019726

22. 2-oxoglutarate:ferredoxin oxidoreductase (decarboxylating), EC 1.2.7.3
   2 H(+) + CO(2) + 2 reduced ferredoxin + succinyl-CoA(5-) <=> CoA + 2 oxidized ferredoxin + 2-oxoglutarate  (intracellular)
   Genes: CpipJ_CPIJ004049 or CpipJ_CPIJ007338 or CpipJ_CPIJ019726

23. ATP:pyruvate,water phosphotransferase, EC 2.7.9.2
   H2O + pyruvate + ATP <=> 2 H(+) + AMP + phosphoenolpyruvate + phosphate  (intracellular)
   Genes: CpipJ_CPIJ008289

24. 3-Hydroxypropionyl-CoA hydro-lyase, EC 4.2.1.116, 4.2.1.17
   H2O + acryloyl-CoA(4-) <=> 3-hydroxypropanoyl-CoA(4-)  (intracellular)
   Genes: CpipJ_CPIJ006455 or CpipJ_CPIJ014621 or CpipJ_CPIJ020263

Genes: CpipJ_CPIJ016639, CpipJ_CPIJ005779, CpipJ_CPIJ006157, CpipJ_CPIJ018673, CpipJ_CPIJ000859, CpipJ_CPIJ019861, CpipJ_CPIJ008384, CpipJ_CPIJ002118, CpipJ_CPIJ002460, CpipJ_CPIJ008366, CpipJ_CPIJ002514, CpipJ_CPIJ006479, CpipJ_CPIJ006455, CpipJ_CPIJ014621, CpipJ_CPIJ020263, CpipJ_CPIJ015227, CpipJ_CPIJ019232, CpipJ_CPIJ000337, CpipJ_CPIJ003304, CpipJ_CPIJ002859, CpipJ_CPIJ009491, CpipJ_CPIJ005524, CpipJ_CPIJ009984, CpipJ_CPIJ000297, CpipJ_CPIJ004710, CpipJ_CPIJ014099, CpipJ_CPIJ002383, CpipJ_CPIJ009144, CpipJ_CPIJ009145, CpipJ_CPIJ001456, CpipJ_CPIJ004390, CpipJ_CPIJ016430, CpipJ_CPIJ016647, CpipJ_CPIJ019726, CpipJ_CPIJ010515, CpipJ_CPIJ010516, CpipJ_CPIJ010518, CpipJ_CPIJ008289, CpipJ_CPIJ004049, CpipJ_CPIJ007338, CpipJ_CPIJ003756, CpipJ_CPIJ006167, LOC119767684, CpipJ_CPIJ017679

Subsystem: Carbon fixation pathways in prokaryotes